UMP biosynthesis via de novo pathway in Tessaracoccus aquimaris

Class: Pyrimidine metabolism. Proteins placed by automatic annotation (unreviewed entries).

Sub-pathway: (S)-dihydroorotate from bicarbonate
Step 1 of 3: carbamoyl-phosphate synthase (glutamine-hydrolyzing) (EC 6.3.5.5); glutaminase (EC 3.5.1.2). Genes: carA (BW730_06015, A0A1Q2CM03)
  hydrogencarbonate + L-glutamine + 2 ATP + H2O = carbamoyl phosphate + L-glutamate + 2 ADP + phosphate + 2 H(+) [RHEA:18633]
  L-glutamine + H2O = L-glutamate + NH4(+) [RHEA:15889]
Step 1 of 3: carbamoyl-phosphate synthase (glutamine-hydrolyzing) (EC 6.3.5.5); carbamoyl-phosphate synthase (ammonia) (EC 6.3.4.16). Genes: carB (BW730_06010, A0A1Q2CM06)
  hydrogencarbonate + L-glutamine + 2 ATP + H2O = carbamoyl phosphate + L-glutamate + 2 ADP + phosphate + 2 H(+) [RHEA:18633]
  hydrogencarbonate + NH4(+) + 2 ATP = carbamoyl phosphate + 2 ADP + phosphate + 2 H(+) [RHEA:18029]
Step 2 of 3: aspartate carbamoyltransferase (EC 2.1.3.2). Genes: pyrB (BW730_02190, A0A1Q2CK72)
  carbamoyl phosphate + L-aspartate = N-carbamoyl-L-aspartate + phosphate + H(+) [RHEA:20013]
Step 3 of 3: dihydroorotase (EC 3.5.2.3). Genes: pyrC (BW730_02185, A0A1Q2CK87)
  (S)-dihydroorotate + H2O = N-carbamoyl-L-aspartate + H(+) [RHEA:24296]

Sub-pathway: orotate from (S)-dihydroorotate (quinone route)
Step 1 of 1: dihydroorotate dehydrogenase (quinone) (EC 1.3.5.2). Genes: pyrD (BW730_06005, A0A1Q2CM40)
  (S)-dihydroorotate + a quinone = orotate + a quinol [RHEA:30187]

Sub-pathway: UMP from orotate
Step 1 of 2: orotate phosphoribosyltransferase (EC 2.4.2.10). Genes: pyrE (BW730_16900, A0A1Q2CS34)
  orotidine 5'-phosphate + diphosphate = orotate + 5-phospho-alpha-D-ribose 1-diphosphate [RHEA:10380]
Step 2 of 2: orotidine-5'-phosphate decarboxylase (EC 4.1.1.23). Genes: BW730_06000 (A0A1Q2CLY6)
  orotidine 5'-phosphate + H(+) = UMP + CO2 [RHEA:11596]

Not placed at a step:
Other members. Genes: BW730_11575 (A0A1Q2CPJ8)
